Phospholipid metabolism in Labrys okinawensis

Class: Lipid metabolism. Proteins placed by automatic annotation (unreviewed entries).

Member: acyl phosphate:glycerol-3-phosphate acyltransferase (EC 2.3.1.275). Genes: plsY (C5L14_23745, A0A2S9Q6I5)
  an acyl phosphate + sn-glycerol 3-phosphate = a 1-acyl-sn-glycero-3-phosphate + phosphate [RHEA:34075]
Member: phosphate acyltransferase (EC 2.3.1.274). Genes: plsX (C5L14_10410, A0A2S9QCJ5)
  a fatty acyl-[ACP] + phosphate = an acyl phosphate + holo-[ACP] [RHEA:42292]
